Purine metabolism - Castellaniella ginsengisoli
KEGG pathway cgin00230
Organism: Castellaniella ginsengisoli (Prokaryotes > Bacteria > Betaproteobacteria > Castellaniella)
Projected from a reference pathway through KEGG orthologs, so not all of it need apply to this organism.
Class: Metabolism > Nucleotide metabolism

De novo purine biosynthesis, PRPP + glutamine => IMP (module M00048, complete in this genome):
1. 5-Phospho-alpha-D-ribose 1-diphosphate + L-Glutamine => 5-Phosphoribosylamine. 5-Phosphoribosylamine + Diphosphate + L-Glutamate <=> L-Glutamine + 5-Phospho-alpha-D-ribose 1-diphosphate + H2O (R01072, EC 2.4.2.14). Catalysed by amidophosphoribosyltransferase: purF (ABRZ00_12320).
2. 5-Phosphoribosylamine => 5'-Phosphoribosylglycinamide. ATP + 5-Phosphoribosylamine + Glycine <=> ADP + Orthophosphate + 5'-Phosphoribosylglycinamide (R04144, EC 6.3.4.13). Catalysed by phosphoribosylamine---glycine ligase: purD (ABRZ00_10350).
3. 5'-Phosphoribosylglycinamide => 5'-Phosphoribosyl-N-formylglycinamide. 10-Formyltetrahydrofolate + 5'-Phosphoribosylglycinamide <=> Tetrahydrofolate + 5'-Phosphoribosyl-N-formylglycinamide (R04325, EC 2.1.2.2). Catalysed by phosphoribosylglycinamide formyltransferase 1: purN (ABRZ00_11120).
4. 5'-Phosphoribosyl-N-formylglycinamide => 2-(Formamido)-N1-(5'-phosphoribosyl)acetamidine. ATP + 5'-Phosphoribosyl-N-formylglycinamide + L-Glutamine + H2O <=> ADP + Orthophosphate + 2-(Formamido)-N1-(5'-phosphoribosyl)acetamidine + L-Glutamate (R04463, EC 6.3.5.3). Catalysed by phosphoribosylformylglycinamidine synthase: purL (ABRZ00_11460).
5. 2-(Formamido)-N1-(5'-phosphoribosyl)acetamidine => Aminoimidazole ribotide. ATP + 2-(Formamido)-N1-(5'-phosphoribosyl)acetamidine <=> ADP + Orthophosphate + Aminoimidazole ribotide (R04208, EC 6.3.3.1). Catalysed by phosphoribosylformylglycinamidine cyclo-ligase: purM (ABRZ00_08760).
6. Aminoimidazole ribotide => 5-Carboxyamino-1-(5-phospho-D-ribosyl)imidazole. ATP + Aminoimidazole ribotide + HCO3- <=> ADP + Orthophosphate + 5-Carboxyamino-1-(5-phospho-D-ribosyl)imidazole (R07404, EC 6.3.4.18). Catalysed by 5-(carboxyamino)imidazole ribonucleotide synthase: ABRZ00_08865.
7. 5-Carboxyamino-1-(5-phospho-D-ribosyl)imidazole <=> 1-(5-Phospho-D-ribosyl)-5-amino-4-imidazolecarboxylate (R07405, EC 5.4.99.18). Catalysed by 5-(carboxyamino)imidazole ribonucleotide mutase: purE (ABRZ00_08860).
8. 1-(5-Phospho-D-ribosyl)-5-amino-4-imidazolecarboxylate <=> 1-(5'-Phosphoribosyl)-5-amino-4-(N-succinocarboxamide)-imidazole. ATP + 1-(5-Phospho-D-ribosyl)-5-amino-4-imidazolecarboxylate + L-Aspartate <=> ADP + Orthophosphate + 1-(5'-Phosphoribosyl)-5-amino-4-(N-succinocarboxamide)-imidazole (R04591, EC 6.3.2.6). Catalysed by phosphoribosylaminoimidazole-succinocarboxamide synthase: ABRZ00_08855.
9. 1-(5'-Phosphoribosyl)-5-amino-4-(N-succinocarboxamide)-imidazole <=> 1-(5'-Phosphoribosyl)-5-amino-4-imidazolecarboxamide. 1-(5'-Phosphoribosyl)-5-amino-4-(N-succinocarboxamide)-imidazole <=> Fumarate + 1-(5'-Phosphoribosyl)-5-amino-4-imidazolecarboxamide (R04559, EC 4.3.2.2). Catalysed by adenylosuccinate lyase: purB (ABRZ00_00750).
10. 1-(5'-Phosphoribosyl)-5-amino-4-imidazolecarboxamide => 1-(5'-Phosphoribosyl)-5-formamido-4-imidazolecarboxamide. 10-Formyltetrahydrofolate + 1-(5'-Phosphoribosyl)-5-amino-4-imidazolecarboxamide <=> Tetrahydrofolate + 1-(5'-Phosphoribosyl)-5-formamido-4-imidazolecarboxamide (R04560, EC 2.1.2.3). Catalysed by phosphoribosylaminoimidazolecarboxamide formyltransferase / IMP cyclohydrolase: purH (ABRZ00_09020).
11. 1-(5'-Phosphoribosyl)-5-formamido-4-imidazolecarboxamide <=> IMP. IMP + H2O <=> 1-(5'-Phosphoribosyl)-5-formamido-4-imidazolecarboxamide (R01127, EC 3.5.4.10). Catalysed by phosphoribosylaminoimidazolecarboxamide formyltransferase / IMP cyclohydrolase: purH.

Adenine ribonucleotide degradation, AMP => Urate (module M00958, complete in this genome):
1. AMP => IMP. Reaction R00181. No gene is listed for this step.
2. IMP => Inosine. IMP + H2O <=> Inosine + Orthophosphate (R01126, EC 3.1.3.5). Catalysed by 5'/3'-nucleotidase: surE (ABRZ00_13500).
3. From the substrate of step 1: AMP => Adenosine. AMP + H2O <=> Adenosine + Orthophosphate (R00183, EC 3.1.3.5). Catalysed by 5'/3'-nucleotidase: surE.
4. Adenosine => Inosine. Adenosine + H2O <=> Inosine + Ammonia (R01560, EC 3.5.4.4). Catalysed by purine-nucleoside/S-methyl-5'-thioadenosine phosphorylase / adenosine deaminase: pgeF (ABRZ00_09830).
5. Inosine <=> Hypoxanthine. Inosine + Orthophosphate <=> Hypoxanthine + alpha-D-Ribose 1-phosphate (R01863, EC 2.4.2.1). Catalysed by purine-nucleoside/S-methyl-5'-thioadenosine phosphorylase / adenosine deaminase: pgeF.
6. Hypoxanthine => Xanthine. Hypoxanthine + NAD+ + H2O <=> Xanthine + NADH + H+ (R01768, EC 1.17.1.4). Catalysed by xanthine dehydrogenase small subunit: xdhA (ABRZ00_05040); xanthine dehydrogenase large subunit: xdhB (ABRZ00_05035).
7. Xanthine => Urate. Xanthine + NAD+ + H2O <=> Urate + NADH + H+ (R02103, EC 1.17.1.4). Catalysed by xanthine dehydrogenase small subunit: xdhA; xanthine dehydrogenase large subunit: xdhB.

Guanine ribonucleotide biosynthesis, IMP => GDP,GTP (module M00050, complete in this genome):
1. IMP => Xanthosine 5'-phosphate. IMP + NAD+ + H2O <=> Xanthosine 5'-phosphate + NADH + H+ (R01130, EC 1.1.1.205). Catalysed by IMP dehydrogenase: guaB (ABRZ00_11465).
2. Xanthosine 5'-phosphate => GMP. ATP + Xanthosine 5'-phosphate + Ammonia <=> AMP + Diphosphate + GMP (R01230, EC 6.3.5.2). Catalysed by GMP synthase (glutamine-hydrolysing): guaA (ABRZ00_11485). Alternatively: ATP + Xanthosine 5'-phosphate + L-Glutamine + H2O <=> AMP + Diphosphate + GMP + L-Glutamate (R01231, EC 6.3.5.2). Catalysed by GMP synthase (glutamine-hydrolysing): guaA.
3. GMP <=> GDP. ATP + GMP <=> ADP + GDP (R00332, EC 2.7.4.8). Catalysed by guanylate kinase: gmk (ABRZ00_13420).
4. GDP <=> GTP. ATP + GDP <=> ADP + GTP (R00330, EC 2.7.4.6). Catalysed by nucleoside-diphosphate kinase: ndk (ABRZ00_13875).

Adenine ribonucleotide biosynthesis, IMP => ADP,ATP (module M00049, complete in this genome):
1. IMP => N6-(1,2-Dicarboxyethyl)-AMP. GTP + IMP + L-Aspartate <=> GDP + Orthophosphate + N6-(1,2-Dicarboxyethyl)-AMP (R01135, EC 6.3.4.4). Catalysed by adenylosuccinate synthase: ABRZ00_13805.
2. N6-(1,2-Dicarboxyethyl)-AMP => AMP. N6-(1,2-Dicarboxyethyl)-AMP <=> Fumarate + AMP (R01083, EC 4.3.2.2). Catalysed by adenylosuccinate lyase: purB.
3. AMP <=> ADP. ATP + AMP <=> 2 ADP (R00127, EC 2.7.4.3). Catalysed by adenylate kinase: adk (ABRZ00_10985).
4. ADP <=> ATP. ATP + NDP <=> ADP + Nucleoside triphosphate (R00331, EC 2.7.4.6). Catalysed by nucleoside-diphosphate kinase: ndk.

Deoxyribonucleotide biosynthesis, ADP/GDP/CDP/UDP => dATP/dGTP/dCTP/dUTP (module M00053, complete in this genome):
1. ADP => dADP. dADP + Thioredoxin disulfide + H2O <=> Thioredoxin + ADP (R02017, EC 1.17.4.1). Catalysed by ribonucleoside-diphosphate reductase alpha chain: ABRZ00_03320, ABRZ00_12040; ribonucleoside-diphosphate reductase beta chain: ABRZ00_03325.
2. dADP <=> dATP. ATP + dADP <=> ADP + dATP (R01137, EC 2.7.4.6). Catalysed by nucleoside-diphosphate kinase: ndk.
3. New starting compound: GDP => dGDP. dGDP + Thioredoxin disulfide + H2O <=> GDP + Thioredoxin (R02019, EC 1.17.4.1). Catalysed by ribonucleoside-diphosphate reductase alpha chain: ABRZ00_03320, ABRZ00_12040; ribonucleoside-diphosphate reductase beta chain: ABRZ00_03325.
4. dGDP <=> dGTP. ATP + dGDP <=> ADP + dGTP (R01857, EC 2.7.4.6). Catalysed by nucleoside-diphosphate kinase: ndk.
5. New starting compound: CDP => dCDP. dCDP + Thioredoxin disulfide + H2O <=> Thioredoxin + CDP (R02024, EC 1.17.4.1). Catalysed by ribonucleoside-diphosphate reductase alpha chain: ABRZ00_03320, ABRZ00_12040; ribonucleoside-diphosphate reductase beta chain: ABRZ00_03325.
6. dCDP => dCTP. ATP + dCDP <=> ADP + dCTP (R02326, EC 2.7.4.6). Catalysed by nucleoside-diphosphate kinase: ndk.
7. New starting compound: UDP => dUDP. dUDP + Thioredoxin disulfide + H2O <=> Thioredoxin + UDP (R02018, EC 1.17.4.1). Catalysed by ribonucleoside-diphosphate reductase alpha chain: ABRZ00_03320, ABRZ00_12040; ribonucleoside-diphosphate reductase beta chain: ABRZ00_03325.
8. dUDP => dUTP. ATP + dUDP <=> ADP + dUTP (R02331, EC 2.7.4.6). Catalysed by nucleoside-diphosphate kinase: ndk.

Guanine ribonucleotide degradation, GMP => Urate (module M00959, complete in this genome):
1. GMP => Guanosine. GMP + H2O <=> Guanosine + Orthophosphate (R01227, EC 3.1.3.5). Catalysed by 5'/3'-nucleotidase: surE.
2. Guanosine <=> Guanine. Guanosine + Orthophosphate <=> Guanine + alpha-D-Ribose 1-phosphate (R02147, EC 2.4.2.1). Catalysed by purine-nucleoside/S-methyl-5'-thioadenosine phosphorylase / adenosine deaminase: pgeF.
3. Guanine => Xanthine. Guanine + H2O <=> Xanthine + Ammonia (R01676, EC 3.5.4.3). Catalysed by guanine deaminase: guaD (ABRZ00_05025).
4. Xanthine => Urate. Reaction R02103 (xdhA, xdhB), as in step 7 of module M00958.

Purine degradation, xanthine => urea (module M00546, partly present):
1. Xanthine => Urate. Reaction R02103 (xdhA, xdhB), as in step 7 of module M00958.
2. Urate => 5-Hydroxyisourate. Reaction R02106 or R09514. No gene is listed for this step.
3. 5-Hydroxyisourate => 5-Hydroxy-2-oxo-4-ureido-2,5-dihydro-1H-imidazole-5-carboxylate. 5-Hydroxyisourate + H2O <=> 5-Hydroxy-2-oxo-4-ureido-2,5-dihydro-1H-imidazole-5-carboxylate (R06601, EC 3.5.2.17). Catalysed by 5-hydroxyisourate hydrolase: uraH (ABRZ00_00005).
4. 5-Hydroxy-2-oxo-4-ureido-2,5-dihydro-1H-imidazole-5-carboxylate => (S)-Allantoin. 5-Hydroxy-2-oxo-4-ureido-2,5-dihydro-1H-imidazole-5-carboxylate <=> (S)-Allantoin + CO2 (R06604, EC 4.1.1.97). Catalysed by 2-oxo-4-hydroxy-4-carboxy-5-ureidoimidazoline decarboxylase: uraD (ABRZ00_05060).
5. (S)-Allantoin <=> Allantoate. (S)-Allantoin + H2O <=> Allantoate (R02425, EC 3.5.2.5). Catalysed by allantoinase: puuE (ABRZ00_13960).
6. Allantoate <=> Urea. Allantoate + H2O <=> (S)-Ureidoglycolate + Urea (R02422, EC 3.5.3.4). Catalysed by allantoicase: alc (ABRZ00_13955).

Further reactions:
  D-Ribose 5-phosphate => 5-Phospho-alpha-D-ribose 1-diphosphate. ATP + D-Ribose 5-phosphate <=> AMP + 5-Phospho-alpha-D-ribose 1-diphosphate (R01049, EC 2.7.6.1). Catalysed by ribose-phosphate pyrophosphokinase: ABRZ00_07900.
  1-(5'-Phosphoribosyl)-5-amino-4-imidazolecarboxamide <=> 5-Amino-4-imidazolecarboxyamide. 1-(5'-Phosphoribosyl)-5-amino-4-imidazolecarboxamide + Diphosphate <=> 5-Amino-4-imidazolecarboxyamide + 5-Phospho-alpha-D-ribose 1-diphosphate (R04378, EC 2.4.2.7). Catalysed by adenine phosphoribosyltransferase: ABRZ00_03550.
  AMP => Adenine. AMP + H2O <=> Adenine + D-Ribose 5-phosphate (R00182, EC 3.2.2.4). Catalysed by AMP nucleosidase: ABRZ00_05020.
  Adenine => Hypoxanthine. Adenine + H2O <=> Hypoxanthine + Ammonia (R01244, EC 3.5.4.2). Catalysed by adenine deaminase: ABRZ00_09490.
  dAMP <=> dADP. ATP + dAMP <=> ADP + dADP (R01547, EC 2.7.4.3). Catalysed by adenylate kinase: adk.
  dAMP <=> Deoxyadenosine. dAMP + H2O <=> Deoxyadenosine + Orthophosphate (R02088, EC 3.1.3.5). Catalysed by 5'/3'-nucleotidase: surE.
  AMP <=> Adenine. AMP + Diphosphate <=> Adenine + 5-Phospho-alpha-D-ribose 1-diphosphate (R00190, EC 2.4.2.7). Catalysed by adenine phosphoribosyltransferase: ABRZ00_03550.
  Adenosine <=> AMP. ATP + Adenosine <=> ADP + AMP (R00185, EC 2.7.1.20). Catalysed by adenosine kinase: ABRZ00_06675.
  Adenosine <=> Adenine. Adenosine + Orthophosphate <=> Adenine + alpha-D-Ribose 1-phosphate (R01561, EC 2.4.2.1). Catalysed by purine-nucleoside/S-methyl-5'-thioadenosine phosphorylase / adenosine deaminase: pgeF.
  Xanthosine 5'-phosphate => Xanthosine. Xanthosine 5'-phosphate + H2O <=> Xanthosine + Orthophosphate (R02719, EC 3.1.3.5). Catalysed by 5'/3'-nucleotidase: surE.
  (S)-Ureidoglycine => (S)-Ureidoglycolate. (S)-Ureidoglycine + H2O <=> (S)-Ureidoglycolate + Ammonia (R05554, EC 3.5.3.26). Catalysed by (S)-ureidoglycine aminohydrolase: ABRZ00_08610.
  (S)-Ureidoglycolate <=> Urea + Glyoxylate. (S)-Ureidoglycolate <=> Glyoxylate + Urea (R00776, EC 4.3.2.3). Catalysed by ureidoglycolate lyase: ABRZ00_05065.
  ADP => P1,P4-Bis(5'-adenosyl)tetraphosphate. ADP + ATP <=> Orthophosphate + P1,P4-Bis(5'-adenosyl)tetraphosphate (R00126, EC 2.7.7.53). Catalysed by sulfate adenylyltransferase (ADP) / ATP adenylyltransferase: ABRZ00_02400.
  P1,P4-Bis(5'-adenosyl)tetraphosphate => ADP. P1,P4-Bis(5'-adenosyl)tetraphosphate + H2O <=> 2 ADP (R00125, EC 3.6.1.41). Catalysed by bis(5'-nucleosyl)-tetraphosphatase (symmetrical): ABRZ00_06620.
  ATP => dATP. ATP + Formate <=> dATP + CO2 + H2O (R11634, EC 1.1.98.6). Catalysed by ribonucleoside-triphosphate reductase (formate): ABRZ00_00235.
  dGTP => dGMP. dGTP + H2O <=> dGMP + Diphosphate (R01855, EC 3.6.1.-). Catalysed by XTP/dITP diphosphohydrolase: rdgB (ABRZ00_11875).
  dGMP <=> Deoxyguanosine. dGMP + H2O <=> Deoxyguanosine + Orthophosphate (R01968, EC 3.1.3.5). Catalysed by 5'/3'-nucleotidase: surE.
  dGMP <=> dGDP. ATP + dGMP <=> ADP + dGDP (R02090, EC 2.7.4.8). Catalysed by guanylate kinase: gmk.
  N6-Succino-2-amino-2'-deoxyadenylate => dZMP. N6-Succino-2-amino-2'-deoxyadenylate <=> dZMP + Fumarate (R12851, EC 4.3.2.2). Catalysed by adenylosuccinate lyase: purB.
  dZMP => dZDP. dZMP + ATP <=> dZDP + ADP (R12852, EC 2.7.4.8). Catalysed by guanylate kinase: gmk.
  dZDP => dZTP. dZDP + ATP <=> dZTP + ADP (R12853, EC 2.7.4.6). Catalysed by nucleoside-diphosphate kinase: ndk.
  dGTP => Deoxyguanosine. dGTP + H2O <=> Deoxyguanosine + Triphosphate (R01856, EC 3.1.5.1). Catalysed by dGTPase: ABRZ00_04570.
  GTP => Guanosine 3'-diphosphate 5'-triphosphate. ATP + GTP <=> AMP + Guanosine 3'-diphosphate 5'-triphosphate (R00429, EC 2.7.6.5). Catalysed by GTP pyrophosphokinase: ABRZ00_02050; GTP diphosphokinase / guanosine-3',5'-bis(diphosphate) 3'-diphosphatase: ABRZ00_13430.
  Guanosine 3'-diphosphate 5'-triphosphate <=> Guanosine 3',5'-bis(diphosphate). Guanosine 3'-diphosphate 5'-triphosphate + H2O <=> Guanosine 3',5'-bis(diphosphate) + Orthophosphate (R03409, EC 3.6.1.11, 3.6.1.40). Catalysed by exopolyphosphatase / guanosine-5'-triphosphate,3'-diphosphate pyrophosphatase: ABRZ00_02685.
  Guanosine 3',5'-bis(diphosphate) <=> GDP. Guanosine 3',5'-bis(diphosphate) + H2O <=> GDP + Diphosphate (R00336, EC 3.1.7.2). Catalysed by GTP diphosphokinase / guanosine-3',5'-bis(diphosphate) 3'-diphosphatase: ABRZ00_13430.
  GTP => dGTP. GTP + Formate <=> dGTP + CO2 + H2O (R11633, EC 1.1.98.6). Catalysed by ribonucleoside-triphosphate reductase (formate): ABRZ00_00235.
  IDP <=> ITP. ATP + IDP <=> ADP + ITP (R00722, EC 2.7.4.6). Catalysed by nucleoside-diphosphate kinase: ndk.
  ITP => IMP. ITP + H2O <=> IMP + Diphosphate (R00720, EC 3.6.1.66). Catalysed by XTP/dITP diphosphohydrolase: rdgB.
  ADP-ribose => D-Ribose 5-phosphate. ADP-ribose + H2O <=> AMP + D-Ribose 5-phosphate (R01054, EC 3.6.1.13, 3.6.1.-). Catalysed by ADP-ribose diphosphatase: ABRZ00_03300.
  alpha-D-Ribose 1-phosphate <=> D-Ribose 5-phosphate (R01057, EC 5.4.2.2). Catalysed by phosphomannomutase / phosphoglucomutase: ABRZ00_07860.
  XTP => Xanthosine 5'-phosphate. XTP + H2O <=> Xanthosine 5'-phosphate + Diphosphate (R02720, EC 3.6.1.66). Catalysed by XTP/dITP diphosphohydrolase: rdgB.
  dIDP <=> dITP. ATP + dIDP <=> ADP + dITP (R03530, EC 2.7.4.6). Catalysed by nucleoside-diphosphate kinase: ndk.
  dITP => 2'-Deoxyinosine 5'-phosphate. dITP + H2O <=> 2'-Deoxyinosine 5'-phosphate + Diphosphate (R03531, EC 3.6.1.66). Catalysed by XTP/dITP diphosphohydrolase: rdgB.
  3'-AMP => Adenosine. 3'-AMP + H2O <=> Adenosine + Orthophosphate (R01562, EC 3.1.3.6). Catalysed by 5'/3'-nucleotidase: surE.
  Guanosine 3'-phosphate => Guanosine. Guanosine 3'-phosphate + H2O <=> Guanosine + Orthophosphate (R02148, EC 3.1.3.6). Catalysed by 5'/3'-nucleotidase: surE.
  Sulfate => Adenylyl sulfate. ATP + Sulfate <=> Diphosphate + Adenylyl sulfate (R00529, EC 2.7.7.4). Catalysed by sulfate adenylyltransferase subunit 1: ABRZ00_03825; sulfate adenylyltransferase subunit 2: cysD (ABRZ00_03830).
  Adenylyl sulfate => P1,P4-Bis(5'-adenosyl)tetraphosphate. Adenylyl sulfate + ATP <=> Sulfate + P1,P4-Bis(5'-adenosyl)tetraphosphate (R01618, EC 2.7.7.53). Catalysed by sulfate adenylyltransferase (ADP) / ATP adenylyltransferase: ABRZ00_02400.

Modules complete in this genome:
  De novo purine biosynthesis, PRPP + glutamine => IMP (M00048)
  Adenine ribonucleotide biosynthesis, IMP => ADP,ATP (M00049)
  Guanine ribonucleotide biosynthesis, IMP => GDP,GTP (M00050)
  Deoxyribonucleotide biosynthesis, ADP/GDP/CDP/UDP => dATP/dGTP/dCTP/dUTP (M00053)
  PRPP biosynthesis, ribose-5P => PRPP (M00005)
  Guanine ribonucleotide degradation, GMP => Urate (M00959)
  Adenine ribonucleotide degradation, AMP => Urate (M00958)
